Tricarboxylic acid cycle in Symbiodinium microadriaticum

Class: Carbohydrate metabolism. Proteins placed by automatic annotation (unreviewed entries).

Sub-pathway: isocitrate from oxaloacetate
Step 2 of 2: aconitate hydratase (EC 4.2.1.3); 2-methylisocitrate dehydratase (EC 4.2.1.99). Genes: acnB (AK812_SmicGene43166, A0A1Q9C1P9)
  citrate = D-threo-isocitrate [RHEA:10336]
  (2S,3R)-3-hydroxybutane-1,2,3-tricarboxylate = 2-methyl-cis-aconitate + H2O [RHEA:17941]

Sub-pathway: succinate from succinyl-CoA (ligase route)
Step 1 of 1: succinate--CoA ligase (ADP-forming) (EC 6.2.1.5). Genes: AK812_SmicGene5743 (A0A1Q9ESZ4)
  succinate + ATP + CoA = succinyl-CoA + ADP + phosphate [RHEA:17661]

Sub-pathway: fumarate from succinate (eukaryal route)
Step 1 of 1: succinate dehydrogenase (EC 1.3.5.1). Genes: SAHH (AK812_SmicGene40823, A0A1Q9C7M1), SDH2-2 (AK812_SmicGene40822, A0A1Q9C7M6), SDH1 (AK812_SmicGene17781, A0A1Q9DWV2)
  a quinone + succinate = fumarate + a quinol [RHEA:40523]

Not placed at a step:
Other members. Genes: mqo (AK812_SmicGene41473, A0A1Q9C613), mqo (AK812_SmicGene41470, A0A1Q9C634), mqo (AK812_SmicGene7221, A0A1Q9EP32)
